# Coenzyme metabolism > phylloquinone biosynthesis > salvage phytyl-diphosphate biosynthesis

Organism: Acer truncatum
Source: MapMan bin assignment (PLAZA 5.0)

Coenzyme metabolism > phylloquinone biosynthesis > salvage phytyl-diphosphate biosynthesis > phytyl-phosphate kinase (VTE6) (1):
Atru.chr2.2008

Identifier: 7.14.1
Parent bin: Coenzyme metabolism > phylloquinone biosynthesis
Child terms with annotated genes: Coenzyme metabolism > phylloquinone biosynthesis > salvage phytyl-diphosphate biosynthesis > phytyl-phosphate kinase (VTE6) (1)
